A KEGG organism pathway
Organism: Actinacidiphila bryophytorum (Prokaryotes > Bacteria > Actinomycetota > Actinacidiphila)
The steps and any description are KEGG's general ones. This genome's genes are matched to them by orthology.

[Reaction sequence 1]
1. L-Glutamate => 4-Aminobutanoate. L-Glutamate <=> 4-Aminobutanoate + CO2 (R00261, EC 4.1.1.15). Catalysed by glutamate decarboxylase: NYE86_03385.
2. 4-Aminobutanoate <=> Succinate semialdehyde. 4-Aminobutanoate + 2-Oxoglutarate <=> Succinate semialdehyde + L-Glutamate (R01648, EC 2.6.1.19). Catalysed by 4-aminobutyrate aminotransferase: NYE86_24260; 4-aminobutyrate aminotransferase / (S)-3-amino-2-methylpropionate transaminase / 5-aminovalerate transaminase: gabT (NYE86_26505).
3. Succinate semialdehyde => Succinate. Succinate semialdehyde + NAD+ + H2O <=> Succinate + NADH + H+ (R00713, EC 1.2.1.16). Catalysed by succinate-semialdehyde dehydrogenase / glutarate-semialdehyde dehydrogenase: NYE86_12970, NYE86_31050. Alternatively: Succinate semialdehyde + NADP+ + H2O <=> Succinate + NADPH + H+ (R00714, EC 1.2.1.16, 1.2.1.79). Catalysed by succinate-semialdehyde dehydrogenase / glutarate-semialdehyde dehydrogenase: NYE86_12970, NYE86_31050.

[Reaction sequence 2 (genes listed for only part of it)]
1. Acetyl-CoA <=> Acetoacetyl-CoA. 2 Acetyl-CoA <=> CoA + Acetoacetyl-CoA (R00238, EC 2.3.1.9). Catalysed by acetyl-CoA C-acetyltransferase: NYE86_04880, NYE86_13780, NYE86_27760, NYE86_32115.
2. Acetoacetyl-CoA + Acetyl-CoA => (S)-3-Hydroxy-3-methylglutaryl-CoA. Reaction R01978. No gene is listed for this step.
3. (S)-3-Hydroxy-3-methylglutaryl-CoA => Acetoacetate + Acetyl-CoA. (S)-3-Hydroxy-3-methylglutaryl-CoA <=> Acetyl-CoA + Acetoacetate (R01360, EC 4.1.3.4). Catalysed by hydroxymethylglutaryl-CoA lyase: NYE86_06035.
4. Acetoacetate <=> (R)-3-Hydroxybutanoate. (R)-3-Hydroxybutanoate + NAD+ <=> Acetoacetate + NADH + H+ (R01361, EC 1.1.1.30). Catalysed by 3-hydroxybutyrate dehydrogenase: NYE86_13315.
5. From the product of step 3: Acetoacetate => Acetone. Reaction R01366. No gene is listed for this step.

[Further reactions]
* Acetoacetate => Acetoacetyl-CoA. ATP + Acetoacetate + CoA <=> AMP + Diphosphate + Acetoacetyl-CoA (R01357, EC 6.2.1.16). Catalysed by acetoacetyl-CoA synthetase: NYE86_14520.
* Propan-2-ol <=> Acetone. Propan-2-ol + NAD+ <=> Acetone + NADH + H+ (R10703, EC 1.1.1.-). Catalysed by alcohol dehydrogenase: NYE86_21370.
* Succinate <=> Fumarate. Quinone + Succinate <=> Hydroquinone + Fumarate (R02164, EC 1.3.5.1). Catalysed by succinate dehydrogenase flavoprotein subunit: NYE86_19785, NYE86_29645, sdhA (NYE86_30715); succinate dehydrogenase iron-sulfur subunit: NYE86_19780, NYE86_29650, NYE86_30720; succinate dehydrogenase cytochrome b subunit: NYE86_19790, sdhC (NYE86_30705); succinate dehydrogenase membrane anchor subunit: NYE86_30710.
* Pyruvate => (S)-2-Acetolactate. (S)-2-Acetolactate + CO2 <=> 2 Pyruvate (R00226, EC 2.2.1.6). Catalysed by acetolactate synthase I/II/III large subunit: NYE86_27250; acetolactate synthase I/III small subunit: ilvN (NYE86_27245).
* Pyruvate => Acetyl-CoA. 2 Reduced ferredoxin + Acetyl-CoA + CO2 + 2 H+ <=> 2 Oxidized ferredoxin + Pyruvate + CoA (R01196, EC 1.2.7.11). Catalysed by 2-oxoglutarate/2-oxoacid ferredoxin oxidoreductase subunit alpha: NYE86_31800; 2-oxoglutarate/2-oxoacid ferredoxin oxidoreductase subunit beta: NYE86_31805.
* Crotonoyl-CoA <=> (S)-3-Hydroxybutanoyl-CoA. (S)-3-Hydroxybutanoyl-CoA <=> Crotonoyl-CoA + H2O (R03026, EC 4.2.1.17). Catalysed by enoyl-CoA hydratase: NYE86_27480; 3-hydroxyacyl-CoA dehydrogenase / enoyl-CoA hydratase / 3-hydroxybutyryl-CoA epimerase: NYE86_13785.
* (S)-3-Hydroxybutanoyl-CoA <=> Acetoacetyl-CoA. (S)-3-Hydroxybutanoyl-CoA + NAD+ <=> Acetoacetyl-CoA + NADH + H+ (R01975, EC 1.1.1.35). Catalysed by 3-hydroxyacyl-CoA dehydrogenase / enoyl-CoA hydratase / 3-hydroxybutyryl-CoA epimerase: NYE86_13785.
* (S)-3-Hydroxybutanoyl-CoA <=> Acetoacetyl-CoA. (S)-3-Hydroxybutanoyl-CoA + NADP+ <=> Acetoacetyl-CoA + NADPH + H+ (R01976, EC 1.1.1.157). Catalysed by 3-hydroxybutyryl-CoA dehydrogenase: NYE86_00310, NYE86_11830, NYE86_24185, NYE86_27825.
* (S)-3-Hydroxybutanoyl-CoA <=> (R)-3-Hydroxybutanoyl-CoA (R03276, EC 5.1.2.3). Catalysed by 3-hydroxyacyl-CoA dehydrogenase / enoyl-CoA hydratase / 3-hydroxybutyryl-CoA epimerase: NYE86_13785.
* Crotonoyl-CoA => Butanoyl-CoA. Butanoyl-CoA + NADP+ <=> Crotonoyl-CoA + NADPH + H+ (R09738, EC 1.3.1.86). Catalysed by crotonyl-CoA reductase: ccrA (NYE86_04265), ccrA (NYE86_24195).

[Compounds on the reference map, across all species]
Pyruvate; Acetyl-CoA; L-Glutamate; 2-Oxoglutarate; Succinate; Succinyl-CoA; Fumarate; Methanol; Butanoyl-CoA; Acetoacetate; Acetone; Succinate semialdehyde; Butanoic acid; Acetoacetyl-CoA; 4-Aminobutanoate; (S)-3-Hydroxy-3-methylglutaryl-CoA; (R)-Malate; Diacetyl; (R)-Acetoin; Crotonoyl-CoA; 4-Hydroxybutanoic acid; (R)-3-Hydroxybutanoate; (S)-3-Hydroxybutanoyl-CoA; Maleic acid; Butanal; (S)-Acetoin; Propan-2-ol; Vinylacetyl-CoA; Glutaconyl-1-CoA; Butanoylphosphate; 2-Hydroxyglutarate; (R,R)-Butane-2,3-diol; (S,S)-Butane-2,3-diol; 2-Hydroxyglutaryl-CoA; (R)-3-Hydroxybutanoyl-CoA; (R)-3-((R)-3-Hydroxybutanoyloxy)butanoate; (S)-2-Acetolactate; 1-Butanol; Poly-beta-hydroxybutyrate; 3-Butynoate; 3-Butyn-1-al; 3-Butyn-1-ol; 4-Hydroxybutyryl-CoA; Methyl acetate; meso-2,3-Butanediol; Propane; Butane

This pathway is Butanoate metabolism - Actinacidiphila bryophytorum.
KEGG pathway abry00650
Class: Metabolism > Carbohydrate metabolism

[Modules complete in this genome]
* GABA (gamma-Aminobutyrate) shunt (M00027)

[Related pathways]
* Glycolysis / Gluconeogenesis; Citrate cycle (TCA cycle); Alanine, aspartate and glutamate metabolism; Arginine and proline metabolism; Pyruvate metabolism; Vitamin B6 metabolism; Biosynthesis of type II polyketide backbone
